Organism: Pyrolobus fumarii 1A. Proteins placed by automatic annotation (unreviewed entries).

Sub-pathway: L-tryptophan from chorismate
Step 1 of 5: anthranilate synthase (EC 4.1.3.27). Genes: Pyrfu_1034 (G0EF05)
  chorismate + L-glutamine = anthranilate + pyruvate + L-glutamate + H(+) [RHEA:21732]
Step 2 of 5: anthranilate phosphoribosyltransferase (EC 2.4.2.18). Genes: trpD (Pyrfu_1824, G0ECV8)
  N-(5-phospho-beta-D-ribosyl)anthranilate + diphosphate = 5-phospho-alpha-D-ribose 1-diphosphate + anthranilate [RHEA:11768]
Step 3 of 5: phosphoribosylanthranilate isomerase (EC 5.3.1.24). Genes: trpF (Pyrfu_0614, G0EH33)
  N-(5-phospho-beta-D-ribosyl)anthranilate = 1-(2-carboxyphenylamino)-1-deoxy-D-ribulose 5-phosphate [RHEA:21540]
Step 4 of 5: indole-3-glycerol-phosphate synthase (EC 4.1.1.48). Genes: Pyrfu_1393 (G0EGV3)
  1-(2-carboxyphenylamino)-1-deoxy-D-ribulose 5-phosphate + H(+) = (1S,2R)-1-C-(indol-3-yl)glycerol 3-phosphate + CO2 + H2O [RHEA:23476]
Step 5 of 5: tryptophan synthase (EC 4.2.1.20). Genes: Pyrfu_1023 (G0EER9), trpB (Pyrfu_1085, G0EF56)
  (1S,2R)-1-C-(indol-3-yl)glycerol 3-phosphate + L-serine = D-glyceraldehyde 3-phosphate + L-tryptophan + H2O [RHEA:10532]

Pathway: L-tryptophan biosynthesis (amino-acid biosynthesis) in Pyrolobus fumarii 1A.
